Organism: Williamsoniiplasma luminosum PIMN-1, genome GCF_002803985.1 (Mycoplasmota); 8 of 10 orthologous groups of one pathway present.

- PyrB, Asparta (COG0540; Hte carbamoyltransferase, catalytic subunit): ELUMI_RS00095 (WP_232695336.1, 310 aa)
- AllB, Dihydroorotase (COG0044; EC 3.5.2.3): ELUMI_RS00090 (WP_025734510.1, 426 aa)
- PyrD, Dihydroorotate dehydrogenase (COG0167; EC 1.3.5.2): ELUMI_RS00085 (WP_025734509.1, 315 aa)
- PyrE, Orotate phosphoribosyltransferase (COG0461; EC 2.4.2.10): ELUMI_RS00075 (WP_035018947.1, 206 aa)
- PyrF, Orotidine-5'-phosphate decarboxylase (COG0284; EC 4.1.1.23): ELUMI_RS00080 (WP_025734508.1, 232 aa)
- Adk, Adenylate kinase (COG0563; EC 2.7.4.3): ELUMI_RS01550 (WP_025734053.1, 213 aa)
- PyrH, Uridylate kinase (COG0528; EC 2.7.4.22): ELUMI_RS03850 (WP_025734630.1, 237 aa)
- PyrG, CTP synthase (UTP-ammonia lyase) (COG0504; EC 6.3.4.2): ELUMI_RS01245 (WP_025734473.1, 530 aa)
Not found in this genome: PyrC (COG0418), Ndk (COG0105)

Pathway or system: Pyrimidine biosynthesis.
